Glycolysis / Gluconeogenesis in Kluyvera ascorbata ATCC 33433
Subsystem of EMBL GEMs Kluyvera ascorbata ATCC 33433, a genome-scale metabolic model of Kluyvera ascorbata ATCC 33433. It holds 25 reactions and 37 genes.
The model file names no subsystems; reactions are grouped by the subsystem or pathway that their identifiers have in BiGG, VMH, KEGG or MetaCyc, so a group may be only a fragment of its pathway.

1. Alcohol dehydrogenase (ethanol, NADP), EC 1.1.1.1, 1.1.1.184, 1.1.1.2
   Ethanol + NADP+ ⇌ Acetaldehyde + H+ + NADPH  (cytosol)
   Genes: WP_035892793.1 or MY052_RS11890 [WP_035896129_1]

2. Enolase, EC 4.2.1.11
   D-Glycerate 2-phosphate ⇌ H2O + Phosphoenolpyruvate  (cytosol)
   Genes: eno [WP_035892853_1]

3. Pyruvate kinase, EC 2.7.1.40
   ADP + H+ + Phosphoenolpyruvate → ATP + Pyruvate  (cytosol)
   Genes: pyk [WP_035891694_1] or fabF [WP_035894170_1] or pykF [WP_035896815_1]

4. L-lactate dehydrogenase, EC 1.1.1.27
   L-Lactate + NAD+ ⇌ H+ + NADH + Pyruvate  (cytosol)
   Genes: MY052_RS12110 [WP_035897708_1]

5. Phosphoenolpyruvate synthase, EC 2.7.9.2
   ATP + H2O + Pyruvate → AMP + 2 H+ + Phosphoenolpyruvate + Phosphate  (cytosol)
   Genes: ppsA [WP_035896137_1]

6. Glucose-1-phosphatase, EC 3.1.3.10
   D-Glucose 1-phosphate + H2O → D-Glucose + Phosphate  (periplasm)
   Genes: WP_035892858.1

7. Phosphoglycerate mutase, EC 5.4.2.12
   D-Glycerate 2-phosphate ⇌ 3-Phospho-D-glycerate  (cytosol)
   Genes: gpmA [WP_035892201_1] or WP_035892470.1 or gpmB [WP_035894576_1] or gpmM [WP_035894700_1] or MY052_RS08305 [WP_035894890_1]

8. Phosphoglycerate kinase, EC 2.7.2.3
   3-Phospho-D-glycerate + ATP ⇌ 3-Phospho-D-glyceroyl phosphate + ADP  (cytosol)
   Genes: pgk [WP_035896256_1]

9. Glyceraldehyde-3-phosphate dehydrogenase, EC 1.2.1.59
   Glyceraldehyde 3-phosphate + NAD+ + Phosphate ⇌ 3-Phospho-D-glyceroyl phosphate + H+ + NADH  (cytosol)
   Genes: WP_035891618.1 or WP_035893194.1 or gapA [WP_035894601_1]

10. Glyceraldehyde-3-phosphate dehydrogenase (NAD(P)+) (phosphorylating), EC 1.2.1.59
   3-Phospho-D-glyceroyl phosphate + H+ + NADPH → Glyceraldehyde 3-phosphate + NADP+ + Phosphate  (cytosol)
   Genes: WP_035891618.1

11. Fructose 6-phosphate aldolase, EC 4.1.2
   D-Fructose 6-phosphate ⇌ Dihydroxyacetone + Glyceraldehyde 3-phosphate  (cytosol)
   Genes: WP_035894484.1

12. Fructose-bisphosphate aldolase, EC 4.1.2.13
   D-Fructose 1,6-bisphosphate ⇌ Dihydroxyacetone phosphate + Glyceraldehyde 3-phosphate  (cytosol)
   Genes: fbaB [WP_035894885_1] or WP_035896255.1

13. Triose-phosphate isomerase, EC 5.3.1.1
   Dihydroxyacetone phosphate ⇌ Glyceraldehyde 3-phosphate  (cytosol)
   Genes: tpiA [WP_035895862_1]

14. Fructose-bisphosphatase, EC 3.1.3.11
   D-Fructose 1,6-bisphosphate + H2O → D-Fructose 6-phosphate + Phosphate  (cytosol)
   Genes: fbp [WP_035892743_1] or glpX [WP_035895857_1]

15. Phosphofructokinase, EC 2.7.1.11
   ATP + D-Fructose 6-phosphate → ADP + D-Fructose 1,6-bisphosphate + H+  (cytosol)
   Genes: pfkA [WP_035892353_1] or pfkB [WP_035896281_1]

16. Glucose-6-phosphate isomerase, EC 5.3.1.9
   D-Glucose 6-phosphate ⇌ D-Fructose 6-phosphate  (cytosol)
   Genes: pgi [WP_035895202_1]

17. Glucose-1-phosphatase, EC 3.1.3.10
   D-Glucose 1-phosphate + H2O → D-Glucose + Phosphate  (cytosol)
   Genes: WP_035892858.1

18. Hexokinase (D-glucose:ATP), EC 2.7.1.2
   ATP + D-Glucose → ADP + D-Glucose 6-phosphate + H+  (cytosol)
   Genes: nagC [WP_035892684_1] or mlc [WP_035894522_1] or WP_035895490.1

19. Glucose-6-phosphate phosphatase, EC 3.1.3.9
   D-Glucose 6-phosphate + H2O → D-Glucose + Phosphate  (cytosol)
   Genes: WP_035894481.1

20. 1,4-alpha-glucan branching enzyme (glycogen -> bglycogen), EC 2.4.1.18
   Glycogen → Branching glycogen  (cytosol)
   Genes: WP_035892149.1

21. Glycogen phosphorylase, EC 2.4.1.1
   Branching glycogen + Phosphate → D-Glucose 1-phosphate  (cytosol)
   Genes: WP_035892133.1 or WP_035892143.1

22. Glucose-1-phosphate adenylyltransferase, EC 2.7.7.27
   ATP + D-Glucose 1-phosphate + H+ → ADPglucose + Diphosphate  (cytosol)
   Genes: WP_035892146.1

23. Glycogen synthase (ADPGlc), EC 2.4.1.21
   ADPglucose → ADP + Glycogen + H+  (cytosol)
   Genes: glgA [WP_035892145_1]

24. Glycogen phosphorylase
   Glycogen + Phosphate → D-Glucose 1-phosphate  (cytosol)
   Genes: WP_035892133.1 or WP_035892143.1

25. Glycogen debranching enzyme (bglycogen -> glycogen), EC 2.4.1.18
   Branching glycogen → Glycogen  (cytosol)
   Genes: WP_035892147.1